Ergosterol biosynthesis in Penicillium polonicum

Class: Steroid metabolism. Proteins placed by automatic annotation (unreviewed entries).

Other members. Genes: PENPOL_c007G09177 (A0A1V6NIX6)
